Organism: Magnolia biondii
Source: MapMan bin assignment (PLAZA 5.0)

Genes assigned to this bin (2):
- MBI01_g45161_MAGBIO
- MBI11_g12660_MAGBIO

MapMan bin: Coenzyme metabolism > chlorophyll metabolism > chlorophyll catabolism > chlorophyllase (CLH)
Identifier: 7.13.2.1
Parent bin: Coenzyme metabolism > chlorophyll metabolism > chlorophyll catabolism
